A KEGG organism pathway
Organism: Saccharolobus sp. A20 (Prokaryotes > Archaea > Thermoproteota > Saccharolobus)
Derived from the reference map by orthology, which does not show that the pathway is active here.

Reactions
- L-Methionine => S-Adenosyl-L-methionine. Orthophosphate + Diphosphate + S-Adenosyl-L-methionine <=> ATP + L-Methionine + H2O (R00177, EC 2.5.1.6). Catalysed by S-adenosylmethionine synthetase: BFU36_04920.
- 3-Dehydroshikimate => 3,5-Dehydroshikimate. 3-Dehydroshikimate + NADP+ <=> 3,5-Dehydroshikimate + NADPH + H+ (R12885, EC 1.1.1.25). Catalysed by shikimate dehydrogenase: aroE (BFU36_04295).

The pathway described above: Biosynthesis of various plant secondary metabolites - Saccharolobus sp. A20
KEGG pathway sula00999
Class: Metabolism > Biosynthesis of other secondary metabolites
